Lysosome - Amphiura filiformis
KEGG pathway afil04142
Organism: Amphiura filiformis (Eukaryotes > Animals > other Deuterostomes > Echinoderms)
Derived from the reference map by orthology, which does not show that the pathway is active here.
Only part of this genome's gene assignments is listed here.
Class: Cellular Processes > Transport and catabolism

Lysosomes are membrane-delimited organelles in animal cells serving as the cell's main digestive compartment to which all sorts of macromolecules are delivered for degradation. They contain more than 40 hydrolases in an acidic environment (pH of about 5). After synthesis in the ER, lysosomal enzymes are decorated with mannose-6-phosphate residues, which are recognized by mannose-6-phosphate receptors in the trans-Golgi network. They are packaged into clathrin-coated vesicles and are transported to late endosomes. Substances for digestion are acquired by the lysosomes via a series of processes including endocytosis, phagocytosis, and autophagy.

Genes
- 140135846: N-acetylgalactosamine-6-sulfatase [K01132; EC 3.1.6.4]
- 140142013: arylsulfatase A-like [K01134; EC 3.1.6.8]
- 140142014: arylsulfatase A-like [K01134; EC 3.1.6.8]
- 140143813: arylsulfatase-like [K01134; EC 3.1.6.8]
- 140152583: arylsulfatase A-like [K01134; EC 3.1.6.8]
- 140154770: arylsulfatase-like [K01134; EC 3.1.6.8]
- 140157717: LOW QUALITY PROTEIN: arylsulfatase A-like [K01134; EC 3.1.6.8]
- 140157718: LOW QUALITY PROTEIN: arylsulfatase A-like [K01134; EC 3.1.6.8]
- 140169416: arylsulfatase-like [K01134; EC 3.1.6.8]
- 140169533: arylsulfatase-like [K01134; EC 3.1.6.8]
- 140169539: arylsulfatase-like [K01134; EC 3.1.6.8]
- 140169540: arylsulfatase-like [K01134; EC 3.1.6.8]
- 140169541: arylsulfatase-like [K01134; EC 3.1.6.8]
- 140170469: arylsulfatase-like [K01134; EC 3.1.6.8]
- 140142438: arylsulfatase B-like [K01135; EC 3.1.6.12]
- 140144951: arylsulfatase B-like [K01135; EC 3.1.6.12]
- 140145956: arylsulfatase B-like [K01135; EC 3.1.6.12]
- 140156905: arylsulfatase B-like isoform X1 [K01135; EC 3.1.6.12]
- 140160709: iduronate 2-sulfatase [K01136; EC 3.1.6.13]
- 140148438: N-acetylglucosamine-6-sulfatase [K01137; EC 3.1.6.14]
- 140136870: plancitoxin-1-like [K01158; EC 3.1.22.1]
- 140136887: plancitoxin-1-like [K01158; EC 3.1.22.1]
- 140152628: beta-mannosidase [K01192; EC 3.2.1.25]
- 140155880: beta-glucuronidase [K01195; EC 3.2.1.31]
- 140164250: hyaluronoglucosaminidase [K01197; EC 3.2.1.35]
- 140152424: galactosylceramidase [K01202; EC 3.2.1.46]
- 140141371: alpha-N-acetylglucosaminidase [K01205; EC 3.2.1.50]
- 140150652: alpha-L-fucosidase-like [K01206; EC 3.2.1.51]
- 140152592: L-iduronidase [K01217; EC 3.2.1.76]
- 140143350: cathepsin B-like [K01363; EC 3.4.22.1]
- 140162192: cathepsin B-like [K01363; EC 3.4.22.1]
- 140152668: legumain [K01369; EC 3.4.22.34]
- 140155084: cathepsin D-like [K01379; EC 3.4.23.5]
- 140165073: N-sulphoglucosamine sulphohydrolase-like [K01565; EC 3.10.1.1]
- 140151075: V-type H+-transporting ATPase subunit H [K02144]
- 140170058: V-type H+-transporting ATPase subunit A [K02145; EC 7.1.2.2]
- 140135445: V-type H+-transporting ATPase subunit d [K02146]
- 140162884: V-type H+-transporting ATPase subunit B [K02147]
- 140137983: V-type H+-transporting ATPase subunit C [K02148]
- 140167836: V-type H+-transporting ATPase subunit D [K02149]
- 140165795: V-type H+-transporting ATPase subunit E [K02150]
- 140141920: V-type H+-transporting ATPase subunit F [K02151]
- 140136785: V-type H+-transporting ATPase subunit G [K02152]
- 140149009: V-type H+-transporting ATPase subunit e [K02153]
- 140160743: V-type H+-transporting ATPase 16kDa proteolipid subunit [K02155]
- 140164795: V-type H+-transporting ATPase 21kDa proteolipid subunit [K03661]
- 140171317: V-type H+-transporting ATPase S1 subunit [K03662]
- 140153423: ragulator complex protein LAMTOR3 [K04370]
- 140149200: clathrin light chain A [K04644]
- 140152783: clathrin heavy chain [K04646]
- 140151464: chloride channel 7 [K05016]
- 140137970: ATP-binding cassette sub-family A member 2-like isoform X1 [K05642]
- 140141174: cholesterol transporter ABCA5-like [K05648]
- 140159057: ABC-type oligopeptide transporter ABCB9-like [K05656]
- 140135586: lysophospholipase III [K06129; EC 3.1.1.5]
- 140168364: CD63 antigen-like isoform X1 [K06497]
- 140170173: lysosomal-associated membrane protein 1/2 [K06528]
- 140141318: CD164 antigen [K06546]
- 140157451: insulin-like growth factor 2 receptor [K06564]
- 140167875: serine/threonine-protein kinase mTOR [K07203; EC 2.7.11.1]
- 140157690: regulatory associated protein of mTOR [K07204]
- 140148071: ras-related protein Rab-7a [K07897; EC 3.6.5.2]
- 140148517: ADP-ribosylation factor-like protein 8 [K07955]
- 140167834: UDP-N-acetylglucosamine-lysosomal-enzyme [K08239; EC 2.7.8.17]
- 140148564: target of rapamycin complex subunit LST8 [K08266]
- 140135549: biogenesis of lysosome-related organelles complex 1 subunit 4 [K08366]
- 140153309: syntaxin 17 [K08491]
- 140164279: synaptosomal-associated protein 29 [K08509]
- 140171137: vesicle-associated membrane protein 8 [K08512]
- 140135625: cathepsin X [K08568; EC 3.4.18.1]
- 140171198: microphthalmia-associated transcription factor [K09455]
- 140157336: N-acetylglucosamine-1-phosphate transferase, gamma subunit [K10087]
- 140159640: heparan-alpha-glucosaminide N-acetyltransferase-like [K10532; EC 2.3.1.78]
- 140151328: telomere length regulation protein [K11137]
- 140155540: AP-2 complex subunit alpha [K11824]
- 140157374: AP-2 complex subunit mu-1 [K11826]
- 140152759: AP-2 complex subunit sigma-1 [K11827]
- 140151396: sialin-like [K12301]
- 140151397: sialin-like [K12301]
- 140151398: sialin-like [K12301]
- 140151456: sialin-like [K12301]
- 140162860: ectonucleoside triphosphate diphosphohydrolase 4 [K12305; EC 3.6.1.6]
- 140151758: major facilitator superfamily domain-containing protein 8-like [K12307]
- 140157709: uncharacterized protein [K12307]
- 140164929: lysosomal alpha-glucosidase-like [K12316; EC 3.2.1.20]
- 140152954: hexosaminidase [K12373; EC 3.2.1.52]
- 140170813: prosaposin-like [K12382]
- 140166314: ganglioside GM2 activator-like [K12383]
- 140135822: NPC intracellular cholesterol transporter 1-like [K12385]
- 140140539: patched domain-containing protein 3-like [K12385]
- 140143351: NPC intracellular cholesterol transporter 1-like [K12385]
- 140146030: patched domain-containing protein 3-like isoform X1 [K12385]
- 140150573: LOW QUALITY PROTEIN: NPC intracellular cholesterol transporter 1-like [K12385]
- 140139734: lysosomal-associated transmembrane protein [K12387]
- 140148200: sortilin [K12388]
- 140146461: AP-1 complex subunit gamma-1 [K12391]
- 140154897: AP-1 complex subunit sigma 1/2 [K12394]
- 140153572: AP-3 complex subunit delta [K12396]
- 140159019: AP-3 complex subunit beta [K12397]
- 140137479: AP-3 complex subunit mu-2-like [K12398]
- 140142334: AP-4 complex subunit epsilon-1 [K12400]
- 140155179: AP-4 complex subunit beta-1 [K12401]
- 140153077: AP-4 complex subunit mu-1 [K12402]
- 140156074: AP-4 complex subunit sigma-1 [K12403]
- 140151843: NPC intracellular cholesterol transporter 2-like [K13443]
- 140153762: NPC intracellular cholesterol transporter 2-like [K13443]
- 140166776: two pore calcium channel protein 2 [K14077]
- 140148422: uncharacterized protein [K14209]
- 140159977: proton-coupled amino acid transporter 1-like [K14209]
- 140160629: proton-coupled amino acid transporter 1-like isoform X1 [K14209]
- 140160840: proton-coupled amino acid transporter 1-like [K14209]
- 140161378: uncharacterized protein [K14209]
- 140162403: uncharacterized protein [K14209]
- 140163086: proton-coupled amino acid transporter 1-like isoform X1 [K14209]
- 140153393: tartrate-resistant acid phosphatase type 5 [K14379; EC 3.1.3.2]
- 140165762: lysosomal acid phosphatase-like [K14410; EC 3.1.3.2]
- 140140425: solute carrier family 15 member 4-like [K14638]
- 140168118: LOW QUALITY PROTEIN: solute carrier family 15 member 4-like [K14638]
- 140171756: LOW QUALITY PROTEIN: solute carrier family 15 member 4-like [K14638]
- 140171757: solute carrier family 15 member 4-like [K14638]
- 140166990: neutral amino acid transporter 9-like [K14995]
- 140152794: equilibrative nucleoside transporter 3-like [K15014]
- 140152802: equilibrative nucleoside transporter 1-like isoform X1 [K15014]
- 140155389: Ras-related GTP-binding protein A/B [K16185]
- 140158612: Ras-related GTP-binding protein C/D [K16186]
- 140164452: two pore calcium channel protein 1 [K16896]
- 140166606: vacuolar protein sorting-associated protein 26A/B [K18466]
- 140155032: vacuolar protein sorting-associated protein 29 [K18467]
- 140146425: vacuolar protein sorting-associated protein 35 [K18468]
- 140147531: AP-5 complex subunit beta-1 [K19022]
- 140144315: AP-5 complex subunit zeta-1-like [K19025]
- 140150707: AP-5 complex subunit zeta-1-like isoform X1 [K19025]
- 140170944: spatacsin [K19026]
- 140153520: zinc finger FYVE domain-containing protein 26 [K19027]
- 140144794: uncharacterized protein [K19363]
- 140144795: uncharacterized protein [K19363]
- 140164260: lipopolysaccharide-induced tumor necrosis factor-alpha factor homolog [K19363]
- 140164261: lipopolysaccharide-induced tumor necrosis factor-alpha factor homolog [K19363]
- 140141806: vacuolar protein sorting-associated protein 13A/C [K19525]
- 140162493: vacuolar protein sorting-associated protein 11 [K20179]
- 140141754: vacuolar protein sorting-associated protein 16 [K20180]
- 140155964: vacuolar protein sorting-associated protein 18 [K20181]
- 140150738: vacuolar protein sorting-associated protein 33A [K20182]
- 140151428: vacuolar protein sorting-associated protein 41 [K20184]
- 140162624: biogenesis of lysosome-related organelles complex 1 subunit 1 [K20185]
- 140155278: biogenesis of lysosome-related organelles complex 1 subunit 6 [K20188]
- 140136434: dysbindin-like [K20189]
- 140161210: ragulator complex protein LAMTOR1 [K20397]
- 140165092: ragulator complex protein LAMTOR2 [K20398]
- 140156036: ragulator complex protein LAMTOR4 [K20399]
- 140165865: DEP domain-containing mTOR-interacting protein [K20402]
- 140157935: TELO2-interacting protein 1 [K20403]
- 140155722: oxysterol-binding protein-related protein 3/6/7 [K20463]
- 140158564: KxDL motif-containing protein 1 [K20818]
- 140165812: BLOC-1 related complex subunit 5 [K20819]
- 140148272: BLOC-1 related complex subunit 6 [K20820]
- 140135405: BLOC-1 related complex subunit 7 [K20821]
- 140159103: BLOC-1 related complex subunit 8 [K20822]
- 140141879: uncharacterized protein isoform X1 [K21398]
- 140151111: natural resistance-associated macrophage protein 2-like [K21398]
- 140157127: phosphatidylinositol 3,5-bisphosphate 5-phosphatase [K22913; EC 3.1.3.-]
- 140140973: osteopetrosis-associated transmembrane protein 1 (chloride channel 7 beta subunit) [K23863]
- 140152902: rabconnectin-3a [K24155]
- 140156014: protein rogdi [K24628]
- 140158945: rabconnectin-3b [K24738]
- 140153294: endosomal/lysosomal proton channel TMEM175-like isoform X1 [K24915]
- 140171881: endosomal/lysosomal proton channel TMEM175-like [K24915]
- 140150129: nuclear receptor coactivator 7 [K25442]
- 140162692: LOW QUALITY PROTEIN: lysosomal cholesterol signaling protein-like [K28455]
